Aeromonas dhakensis AD-VN1

Carbohydrate-active enzymes of this genome, by CAZy family (locus or protein name [GenBank protein]).
Taxonomy ID: 196024
Lineage: cellular organisms; Bacteria; Pseudomonadati; Pseudomonadota; Gammaproteobacteria; Aeromonadales; Aeromonadaceae; Aeromonas
Glycoside Hydrolases (GH) in 44 proteins; GlycosylTransferases (GT) in 44 proteins; Carbohydrate Esterases (CE) in 4 proteins; Auxiliary Activitys (AA) in 1 proteins; Carbohydrate-Binding Modules (CBM) in 20 proteins

GH1
  AAGU31_12040 [XYZ34457.1]
GH2
  AAGU31_21655 (EbgA) [XYZ36239.1]
  AAGU31_01140 [XYZ36638.1]
GH3
  AAGU31_13765 [XYZ34786.1]
GH4
  AAGU31_22105 [XYZ36315.1]
GH9
  AAGU31_16040 [XYZ35212.1]
GH13
  AAGU31_02535 (TreC) [XYZ36892.1]
  AAGU31_16535 [XYZ35300.1]
  AAGU31_20180 [XYZ35961.1]
  AAGU31_06175 [XYZ37547.1]
  AAGU31_06625 [XYZ37635.1]
GH16
  AAGU31_16735 (fragment) [XYZ35339.1]
GH18+CBM5+CBM5
  AAGU31_04800 [XYZ37291.1]
GH19+CBM5
  AAGU31_10635 [XYZ38382.1]
GH20
  AAGU31_16050 [XYZ35214.1]
  AAGU31_07680 [XYZ37839.1]
GH23
  AAGU31_04705 [XYZ37272.1]
  AAGU31_08940 (MltF) [XYZ38070.1]
  AAGU31_10140 [XYZ38294.1]
  AAGU31_06620 [XYZ38566.1]
  AAGU31_02710 (MltC) [XYZ36919.1]
  AAGU31_07840 [XYZ37866.1]
  AAGU31_20850 [XYZ36090.1]
GH23+CBM50+CBM50+CBM50
  AAGU31_07870 [XYZ37872.1]
GH32
  AAGU31_15375 [XYZ35088.1]
GH36
  AAGU31_09725 [XYZ38214.1]
GH63
  AAGU31_16130 (YgjK) [XYZ35230.1]
GH73
  AAGU31_14535 (FlgJ) [XYZ34930.1]
GH77
  AAGU31_03605 (MalQ) [XYZ37069.1]
GH84
  AAGU31_07395 [XYZ37783.1]
GH102
  AAGU31_10730 (MltA) [XYZ38400.1]
GH103
  AAGU31_07750 (MltB) [XYZ37851.1]
  AAGU31_11825 [XYZ34422.1]
  AAGU31_16985 (MltB) [XYZ35387.1]
GH104
  AAGU31_09490 [XYZ38171.1]
GHnc
  AAGU31_19565 [XYZ35844.1]
  AAGU31_19135 [XYZ38658.1]
GT1
  AAGU31_17090 [XYZ35408.1]
  AAGU31_04365 [XYZ37207.1]
GT2
  AAGU31_12130 [XYZ34474.1]
  AAGU31_04870 (ArnC) [XYZ37305.1]
  AAGU31_21835 [XYZ36267.1]
  AAGU31_06190 [XYZ37550.1]
  AAGU31_00790 [XYZ36570.1]
  AAGU31_00810 [XYZ36574.1]
  AAGU31_17635 [XYZ35507.1]
  AAGU31_14795 [XYZ34980.1]
GT4
  AAGU31_12050 [XYZ34459.1]
  AAGU31_00800 [XYZ36572.1]
  AAGU31_14820 [XYZ34985.1]
  AAGU31_12075 [XYZ34464.1]
  AAGU31_12140 [XYZ34476.1]
  AAGU31_14825 [XYZ34986.1]
  AAGU31_12125 [XYZ34473.1]
  AAGU31_12055 [XYZ34460.1]
GT4+CE4
  AAGU31_00415 [XYZ36498.1]
GT5
  AAGU31_02635 (GlgA) [XYZ36905.1]
GT8
  AAGU31_00795 [XYZ36571.1]
GT9
  AAGU31_21840 [XYZ36268.1]
  AAGU31_00205 [XYZ36462.1]
  AAGU31_00435 [XYZ36502.1]
  AAGU31_00440 [XYZ36503.1]
  AAGU31_21830 (WaaF) [XYZ36266.1]
GT19
  AAGU31_06055 (LpxB) [XYZ37524.1]
GT25
  AAGU31_00425 [XYZ36500.1]
GT28
  AAGU31_02230 (MurG) [XYZ36835.1]
GT30
  AAGU31_21825 (WaaA) [XYZ36265.1]
GT35
  AAGU31_10300 [XYZ38324.1]
GT51
  AAGU31_11855 (MtgA) [XYZ38604.1]
  AAGU31_08580 (PbpC) [XYZ38004.1]
  AAGU31_04055 (MrcB) [XYZ37156.1]
  AAGU31_16680 [XYZ35328.1]
GT83
  AAGU31_04855 (ArnT) [XYZ37302.1]
GT104
  AAGU31_16840 (EarP) [XYZ35360.1]
GT119
  AAGU31_02225 (FtsW) [XYZ36834.1]
  AAGU31_16980 (RodA) [XYZ35386.1]
GT121
  AAGU31_00420 [XYZ36499.1]
  AAGU31_12060 [XYZ34461.1]
GTnc
  AAGU31_06180 [XYZ37548.1]
  AAGU31_00750 (PseG) [XYZ36562.1]
  AAGU31_00430 [XYZ36501.1]
CE9
  AAGU31_18510 (NagA) [XYZ35658.1]
  AAGU31_07665 (NagA) [XYZ37836.1]
CE11
  AAGU31_02255 (LpxC) [XYZ36840.1]
AA10+CBM73
  AAGU31_19585 (GbpA) [XYZ35848.1]
CBM5+GH19+CBM73
  AAGU31_04810 [XYZ37293.1]
CBM13
  AAGU31_00145 [XYZ36451.1]
CBM34+GH13
  AAGU31_00900 (MalZ) [XYZ36592.1]
CBM41+CBM48+GH13
  AAGU31_19490 (PulA) [XYZ35830.1]
CBM48+GH13
  AAGU31_10475 (GlgX) [XYZ38358.1]
  AAGU31_03610 (GlgB) [XYZ37070.1]
  AAGU31_03615 (GlgX) [XYZ37071.1]
CBM50
  AAGU31_21385 [XYZ36188.1]
  AAGU31_04535 [XYZ37241.1]
CBM50+CBM50
  AAGU31_18395 [XYZ35635.1]
CBM73+GH18+CBM5
  AAGU31_17830 [XYZ38640.1]
CBMnc
  AAGU31_00140 [XYZ36450.1]
  AAGU31_19285 [XYZ35792.1]